Oxalate degradation in Streptomyces mesophilus

Class: Metabolic intermediate degradation. Proteins placed by automatic annotation (unreviewed entries).

Sub-pathway: CO(2) and formate from oxalate
Step 1 of 2: formyl-CoA transferase (EC 2.8.3.16). Genes: frc (G6045_05360, A0A6G4XD00)
  formyl-CoA + oxalate = oxalyl-CoA + formate [RHEA:16545]
